TRNA-queuosine biosynthesis in Bacteroides faecichinchillae

Class: tRNA modification. Proteins placed by automatic annotation (unreviewed entries).

Member: preQ1 synthase (EC 1.7.1.13). Genes: queF (SAMN05444349_14532, A0A1M5FJ01)
  7-aminomethyl-7-carbaguanine + 2 NADP(+) = 7-cyano-7-carbaguanine + 2 NADPH + 3 H(+) [RHEA:13409]
Member: tRNA-guanosine(34) preQ1 transglycosylase (EC 2.4.2.29). Genes: tgt (SAMN05444349_12559, A0A1M5CRX2)
  7-aminomethyl-7-carbaguanine + guanosine(34) in tRNA = 7-aminomethyl-7-carbaguanosine(34) in tRNA + guanine [RHEA:24104]
Member: S-adenosylmethionine:tRNA ribosyltransferase-isomerase (EC 2.4.99.17). Genes: queA (SAMN05444349_1045, A0A1M4UV57), queA (SAMN05444349_12847, A0A1M5DE49)
  7-aminomethyl-7-carbaguanosine(34) in tRNA + S-adenosyl-L-methionine = epoxyqueuosine(34) in tRNA + adenine + L-methionine + 2 H(+) [RHEA:32155]
